Isopentenyl diphosphate biosynthesis via DXP pathway in Pandoraea anapnoica

Class: Isoprenoid biosynthesis. Proteins placed by automatic annotation (unreviewed entries).

Sub-pathway: isopentenyl diphosphate from 1-deoxy-D-xylulose 5-phosphate
Step 1 of 6: 1-deoxy-D-xylulose-5-phosphate reductoisomerase (EC 1.1.1.267). Genes: dxr (PAN31117_03921, A0A5E5AF13)
  2-C-methyl-D-erythritol 4-phosphate + NADP(+) = 1-deoxy-D-xylulose 5-phosphate + NADPH + H(+) [RHEA:13717]
Step 2 of 6: 2-C-methyl-D-erythritol 4-phosphate cytidylyltransferase (EC 2.7.7.60). Genes: ispD (PAN31117_00926, A0A5E4ZQM7)
  2-C-methyl-D-erythritol 4-phosphate + CTP + H(+) = 4-CDP-2-C-methyl-D-erythritol + diphosphate [RHEA:13429]
Step 3 of 6: 4-(cytidine 5'-diphospho)-2-C-methyl-D-erythritol kinase (EC 2.7.1.148). Genes: ipk (PAN31117_00328, A0A5E4ZKD0)
  4-CDP-2-C-methyl-D-erythritol + ATP = 4-CDP-2-C-methyl-D-erythritol 2-phosphate + ADP + H(+) [RHEA:18437]
Step 4 of 6: 2-C-methyl-D-erythritol 2,4-cyclodiphosphate synthase (EC 4.6.1.12). Genes: ispF (PAN31117_00925, A0A5E4ZQC7)
  4-CDP-2-C-methyl-D-erythritol 2-phosphate = 2-C-methyl-D-erythritol 2,4-cyclic diphosphate + CMP [RHEA:23864]
Step 5 of 6: (E)-4-hydroxy-3-methylbut-2-enyl-diphosphate synthase (flavodoxin) (EC 1.17.7.3). Genes: ispG (PAN31117_02701, A0A5E5A6I0)
  (2E)-4-hydroxy-3-methylbut-2-enyl diphosphate + oxidized [flavodoxin] + H2O + 2 H(+) = 2-C-methyl-D-erythritol 2,4-cyclic diphosphate + reduced [flavodoxin] [RHEA:43604]
Step 6 of 6: 4-hydroxy-3-methylbut-2-enyl diphosphate reductase (EC 1.17.7.4). Genes: ispH (PAN31117_02510, A0A5E5A3Q2)
  isopentenyl diphosphate + 2 oxidized [2Fe-2S]-[ferredoxin] + H2O = (2E)-4-hydroxy-3-methylbut-2-enyl diphosphate + 2 reduced [2Fe-2S]-[ferredoxin] + 2 H(+) [RHEA:24488]
  dimethylallyl diphosphate + 2 oxidized [2Fe-2S]-[ferredoxin] + H2O = (2E)-4-hydroxy-3-methylbut-2-enyl diphosphate + 2 reduced [2Fe-2S]-[ferredoxin] + 2 H(+) [RHEA:24825]
Step 6 of 6: 4-hydroxy-3-methylbut-2-enyl diphosphate reductase (EC 1.17.7.4). Genes: ispH (PAN31117_01663, A0A5E4ZUB4)
  dimethylallyl diphosphate + 2 oxidized [2Fe-2S]-[ferredoxin] + H2O = (2E)-4-hydroxy-3-methylbut-2-enyl diphosphate + 2 reduced [2Fe-2S]-[ferredoxin] + 2 H(+) [RHEA:24825]
  isopentenyl diphosphate + 2 oxidized [2Fe-2S]-[ferredoxin] + H2O = (2E)-4-hydroxy-3-methylbut-2-enyl diphosphate + 2 reduced [2Fe-2S]-[ferredoxin] + 2 H(+) [RHEA:24488]
